Pentose phosphate pathway in Campylobacter sputorum subsp. sputorum

Class: Carbohydrate degradation. Proteins placed by automatic annotation (unreviewed entries).

Sub-pathway: D-glyceraldehyde 3-phosphate and beta-D-fructose 6-phosphate from D-ribose 5-phosphate and D-xylulose 5-phosphate (non-oxidative stage)
Step 2 of 3: transaldolase (EC 2.2.1.2). Genes: tal (NCTC12475_00770, A0A381DIP3)
  D-sedoheptulose 7-phosphate + D-glyceraldehyde 3-phosphate = D-erythrose 4-phosphate + beta-D-fructose 6-phosphate [RHEA:17053]
